Non-homologous end-joining - Actinoalloteichus caeruleus
KEGG pathway acau03450
Organism: Actinoalloteichus caeruleus (Prokaryotes > Bacteria > Actinomycetota > Actinoalloteichus)
Genes are placed on KEGG's reference pathway by orthology. The organism may not use every step.
Only part of this genome's gene assignments is listed here.
Class: Genetic Information Processing > Replication and repair

## Genes
- ligD (ACOJVX_06350): bifunctional non-homologous end joining protein LigD [K01971; EC 6.5.1.1]
- ligD (ACOJVX_06495): bifunctional non-homologous end joining protein LigD [K01971; EC 6.5.1.1]
- ligD (ACOJVX_06500): bifunctional non-homologous end joining protein LigD [K01971; EC 6.5.1.1]
